TRNA-queuosine biosynthesis in Celeribacter neptunius

Class: tRNA modification. Proteins placed by automatic annotation (unreviewed entries).

Member: preQ1 synthase (EC 1.7.1.13). Genes: queF (SAMN04487991_3347, A0A1I3VF50)
  7-aminomethyl-7-carbaguanine + 2 NADP(+) = 7-cyano-7-carbaguanine + 2 NADPH + 3 H(+) [RHEA:13409]
Member: tRNA-guanosine(34) preQ1 transglycosylase (EC 2.4.2.29). Genes: tgt (SAMN04487991_1049, A0A1I3LIW3)
  7-aminomethyl-7-carbaguanine + guanosine(34) in tRNA = 7-aminomethyl-7-carbaguanosine(34) in tRNA + guanine [RHEA:24104]
Member: S-adenosylmethionine:tRNA ribosyltransferase-isomerase (EC 2.4.99.17). Genes: queA (SAMN04487991_0428, A0A1I3JQV5)
  7-aminomethyl-7-carbaguanosine(34) in tRNA + S-adenosyl-L-methionine = epoxyqueuosine(34) in tRNA + adenine + L-methionine + 2 H(+) [RHEA:32155]
